Cell division > cell cycle organisation > cell cycle control > MuvB/DREAM regulatory complexes > E2F-DP dimer > component DPa/b
Beta vulgaris subsp. vulgaris, MapMan bin assignment (MapMan store resource 534)

Identifier: 13.2.1.9.4.2
Parent bin: Cell division > cell cycle organisation > cell cycle control > MuvB/DREAM regulatory complexes > E2F-DP dimer

Genes assigned to this bin (1):
- bv5_118130_rkdz
